UDP-alpha-D-glucuronate biosynthesis in Spirochaeta africana DSM 8902

Class: Nucleotide-sugar biosynthesis. Proteins placed by automatic annotation (unreviewed entries).

Sub-pathway: UDP-alpha-D-glucuronate from UDP-alpha-D-glucose
Step 1 of 1: UDP-glucose 6-dehydrogenase (EC 1.1.1.22). Genes: Spiaf_0064 (H9UF80)
  UDP-alpha-D-glucose + 2 NAD(+) + H2O = UDP-alpha-D-glucuronate + 2 NADH + 3 H(+) [RHEA:23596]
